# Biosynthesis of various plant secondary metabolites - Kosakonia sacchari
KEGG pathway ksa00999
Organism: Kosakonia sacchari (Prokaryotes > Bacteria > Enterobacteria > Kosakonia)
Projected from a reference pathway through KEGG orthologs, so not all of it need apply to this organism.
Class: Metabolism > Biosynthesis of other secondary metabolites

[Reactions]
  L-Methionine => S-Adenosyl-L-methionine. Orthophosphate + Diphosphate + S-Adenosyl-L-methionine <=> ATP + L-Methionine + H2O (R00177, EC 2.5.1.6). Catalysed by S-adenosylmethionine synthetase: C813_19490.
  cis-beta-D-Glucosyl-2-hydroxycinnamate => cis-2-Hydroxycinnamate. cis-beta-D-Glucosyl-2-hydroxycinnamate + H2O <=> cis-2-Hydroxycinnamate + D-Glucose (R04998, EC 3.2.1.21). Catalysed by beta-glucosidase: C813_23685.
  3-Dehydroshikimate => 3,5-Dehydroshikimate. 3-Dehydroshikimate + NADP+ <=> 3,5-Dehydroshikimate + NADPH + H+ (R12885, EC 1.1.1.25). Catalysed by shikimate dehydrogenase: C813_25885.
